Propanoate degradation in Paenacidovorax monticola

Class: Organic acid metabolism. Proteins placed by automatic annotation (unreviewed entries).

Member: aconitate hydratase (EC 4.2.1.3); 2-methylisocitrate dehydratase (EC 4.2.1.99). Genes: acnB (H9L24_08540, A0A7H0HJT0)
  citrate = D-threo-isocitrate [RHEA:10336]
  (2S,3R)-3-hydroxybutane-1,2,3-tricarboxylate = 2-methyl-cis-aconitate + H2O [RHEA:17941]
